L-lysine biosynthesis via DAP pathway in Cellulomonas rhizosphaerae

Class: Amino-acid biosynthesis. Proteins placed by automatic annotation (unreviewed entries).

Sub-pathway: (S)-tetrahydrodipicolinate from L-aspartate
Step 1 of 4: aspartate kinase (EC 2.7.2.4). Genes: D1825_00400 (A0A413RRI0)
  L-aspartate + ATP = 4-phospho-L-aspartate + ADP [RHEA:23776]
Step 2 of 4: aspartate-semialdehyde dehydrogenase (EC 1.2.1.11). Genes: asd (D1825_00395, A0A413RRM5)
  L-aspartate 4-semialdehyde + phosphate + NADP(+) = 4-phospho-L-aspartate + NADPH + H(+) [RHEA:24284]
Step 3 of 4: 4-hydroxy-tetrahydrodipicolinate synthase (EC 4.3.3.7). Genes: dapA (D1825_05775, A0A413RNR8)
  L-aspartate 4-semialdehyde + pyruvate = (2S,4S)-4-hydroxy-2,3,4,5-tetrahydrodipicolinate + H2O + H(+) [RHEA:34171]
Step 4 of 4: 4-hydroxy-tetrahydrodipicolinate reductase (EC 1.17.1.8). Genes: dapB (D1825_05735, A0A413RNS5)
  (S)-2,3,4,5-tetrahydrodipicolinate + NADP(+) + H2O = (2S,4S)-4-hydroxy-2,3,4,5-tetrahydrodipicolinate + NADPH + H(+) [RHEA:35331]
  (S)-2,3,4,5-tetrahydrodipicolinate + NAD(+) + H2O = (2S,4S)-4-hydroxy-2,3,4,5-tetrahydrodipicolinate + NADH + H(+) [RHEA:35323]

Sub-pathway: LL-2,6-diaminopimelate from (S)-tetrahydrodipicolinate (succinylase route)
Step 1 of 3: 2,3,4,5-tetrahydropyridine-2,6-dicarboxylate N-succinyltransferase (EC 2.3.1.117). Genes: dapD (D1825_00290, A0A413RRU2)
  (S)-2,3,4,5-tetrahydrodipicolinate + succinyl-CoA + H2O = (S)-2-succinylamino-6-oxoheptanedioate + CoA [RHEA:17325]

Sub-pathway: DL-2,6-diaminopimelate from LL-2,6-diaminopimelate
Step 1 of 1: diaminopimelate epimerase (EC 5.1.1.7). Genes: dapF (D1825_04480, A0A413RPG2)
  (2S,6S)-2,6-diaminopimelate = meso-2,6-diaminopimelate [RHEA:15393]

Sub-pathway: L-lysine from DL-2,6-diaminopimelate
Step 1 of 1: diaminopimelate decarboxylase (EC 4.1.1.20). Genes: lysA (D1825_15095, A0A413RIB0)
  meso-2,6-diaminopimelate + H(+) = L-lysine + CO2 [RHEA:15101]
